One subsystem of 2588991.3 (emmamglass/ProbioticsAndWomensHealth), a genome-scale metabolic model of Streptococcus symci: 7 reactions and 5 genes.
The model file names no subsystems; reactions are grouped by the subsystem or pathway that their identifiers have in BiGG, VMH, KEGG or MetaCyc, so a group may be only a fragment of its pathway.
Gene identifiers with a prefix, such as del:DelCs14_4721, appear to be sequence matches in KEGG and can belong to other species.

- 4-(Phosphonooxy)-threonine + NAD ⇌ 2-Amino-3-oxo-4-phosphonooxybutyrate + NADH + H+ in the cytosol. NAD-dependent threonine 4-phosphate dehydrogenase (EC 1.1.1.262), encoded by del:DelCs14_4721 or rhj:HZY79_12550.
- H+ + 2-Amino-3-oxo-4-phosphonooxybutyrate → 3-Amino-2-oxopropyl phosphate + CO2 in the cytosol. rxn05116, encoded by del:DelCs14_4721 or rhj:HZY79_12550.
- Pyridoxol + ATP ⇌ Pyridoxine phosphate + ADP + H+ in the cytosol. 2.7.1.35 (Plastidal) (EC 2.7.1.-), encoded by smb:smi_0677.
- PM + ATP ⇌ Pyridoxamine phosphate + ADP + H+ in the cytosol. 2.7.1.35 (Plastidal), encoded by smb:smi_0677.
- H2O + 4-(Phosphonooxy)-threonine → 4-Hydroxy-L-threonine + Phosphate in the cytosol. O-Phospho-4-hydroxy-L-threonine phospho-lyase (adding water) (EC 4.2.3.1), encoded by smb:smi_0193.
- NADP + Pyridoxol ⇌ NADPH + H+ + Pyridoxal in the cytosol. PYRIDOXINE-4-DEHYDROGENASE-RXN (EC 1.1.1.65), encoded by gma:AciX8_4547.
- Pyridoxal + ATP ⇌ Pyridoxal phosphate + ADP + H+ in the cytosol. Rxnbwi-11.D (EC 2.7.1.35), encoded by smb:smi_0677.

Genes: del:DelCs14_4721, rhj:HZY79_12550, smb:smi_0677, smb:smi_0193, gma:AciX8_4547

Subsystem: Vitamin B6 metabolism